A KEGG organism pathway
Organism: Neisseria sicca (Prokaryotes > Bacteria > Betaproteobacteria > Neisseria)
Genes are placed on KEGG's reference pathway by orthology. The organism may not use every step.

[Reaction sequence 1]
1) Phosphatidate => CDP-diacylglycerol. CTP + Phosphatidate <=> Diphosphate + CDP-diacylglycerol (R01799, EC 2.7.7.41). Catalysed by phosphatidate cytidylyltransferase: J7445_09790.
2) CDP-diacylglycerol => Phosphatidylserine. CDP-diacylglycerol + L-Serine <=> CMP + Phosphatidylserine (R01800, EC 2.7.8.8). Catalysed by CDP-diacylglycerol---serine O-phosphatidyltransferase: pssA (J7445_02275).
3) Phosphatidylserine => Phosphatidylethanolamine. Phosphatidylserine <=> Phosphatidylethanolamine + CO2 (R02055, EC 4.1.1.65). Catalysed by phosphatidylserine decarboxylase: J7445_05705.

[Further reactions]
1,2-Diacyl-sn-glycerol => Phosphatidate. ATP + 1,2-Diacyl-sn-glycerol <=> ADP + Phosphatidate (R02240, EC 2.7.1.107). Catalysed by diacylglycerol kinase (ATP): J7445_06610.
Phosphatidylcholine => Choline phosphate + 1,2-Diacyl-sn-glycerol. Phosphatidylcholine + H2O <=> 1,2-Diacyl-sn-glycerol + Choline phosphate (R01312, EC 3.1.4.3). Catalysed by phospholipase C: J7445_06055.
Phosphatidylcholine => 1-Acyl-sn-glycero-3-phosphocholine. Phosphatidylcholine + H2O <=> 1-Acyl-sn-glycero-3-phosphocholine + Fatty acid (R01315, EC 3.1.1.4). Catalysed by phospholipase A1/A2: J7445_08215.
Phosphatidylcholine => 2-Acyl-sn-glycero-3-phosphocholine. Phosphatidylcholine + H2O <=> 2-Acyl-sn-glycero-3-phosphocholine + Fatty acid (R01316, EC 3.1.1.32). Catalysed by phospholipase A1/A2: J7445_08215.
sn-Glycerol 3-phosphate <=> Glycerone phosphate. sn-Glycerol 3-phosphate + NAD+ <=> Glycerone phosphate + NADH + H+ (R00842, EC 1.1.1.94). Catalysed by glycerol-3-phosphate dehydrogenase (NAD(P)+): J7445_08535.
1-Acyl-sn-glycerol 3-phosphate => Phosphatidate. Phosphatidate + CoA <=> 1-Acyl-sn-glycerol 3-phosphate + Acyl-CoA (R02241, EC 2.3.1.51). Catalysed by 1-acyl-sn-glycerol-3-phosphate acyltransferase: J7445_07275, J7445_07445, J7445_07570.
sn-Glycerol 3-phosphate <=> Glycerone phosphate. sn-Glycerol 3-phosphate + NADP+ <=> Glycerone phosphate + NADPH + H+ (R00844, EC 1.1.1.94). Catalysed by glycerol-3-phosphate dehydrogenase (NAD(P)+): J7445_08535.
sn-Glycerol 3-phosphate => 1-Acyl-sn-glycerol 3-phosphate. Acyl phosphate + sn-Glycerol 3-phosphate <=> 1-Acyl-sn-glycerol 3-phosphate + Orthophosphate (R12241, EC 2.3.1.275). Catalysed by acyl phosphate:glycerol-3-phosphate acyltransferase: plsY (J7445_07160).
Phosphatidylserine => 2-Acyl-sn-glycero-3-phosphoserine. Phosphatidylserine + H2O <=> 2-Acyl-sn-glycero-3-phosphoserine + Fatty acid (R04034, EC 3.1.1.32). Catalysed by phospholipase A1/A2: J7445_08215.
Phosphatidylethanolamine => Ethanolamine phosphate + 1,2-Diacyl-sn-glycerol. Phosphatidylethanolamine + H2O <=> 1,2-Diacyl-sn-glycerol + Ethanolamine phosphate (R02052, EC 3.1.4.3). Catalysed by phospholipase C: J7445_06055.
Phosphatidylethanolamine => 1-Acyl-sn-glycero-3-phosphoethanolamine. Phosphatidylethanolamine + H2O <=> 1-Acyl-sn-glycero-3-phosphoethanolamine + Fatty acid (R02053, EC 3.1.1.4). Catalysed by phospholipase A1/A2: J7445_08215.
Phosphatidylethanolamine => 2-Acyl-sn-glycero-3-phosphoethanolamine. Phosphatidylethanolamine + H2O <=> 2-Acyl-sn-glycero-3-phosphoethanolamine + Fatty acid (R02054, EC 3.1.1.32). Catalysed by phospholipase A1/A2: J7445_08215.
CDP-diacylglycerol => Phosphatidylglycerophosphate. CDP-diacylglycerol + sn-Glycerol 3-phosphate <=> CMP + Phosphatidylglycerophosphate (R01801, EC 2.7.8.5). Catalysed by CDP-diacylglycerol---glycerol-3-phosphate 3-phosphatidyltransferase: pgsA (J7445_05950).
Phosphatidylglycerophosphate => Phosphatidylglycerol. Phosphatidylglycerophosphate + H2O <=> Phosphatidylglycerol + Orthophosphate (R02029, EC 3.1.3.27). Catalysed by phosphatidylglycerophosphatase A: J7445_07990.
Phosphatidylglycerol => 1,2-Diacyl-sn-glycerol + 1,2-Diacyl-sn-glycerol. Phosphatidylglycerol + H2O <=> 1,2-Diacyl-sn-glycerol + sn-Glycerol 3-phosphate (R02027, EC 3.1.4.3). Catalysed by phospholipase C: J7445_06055.
Phosphatidylglycerol => Cardiolipin. 2 Phosphatidylglycerol <=> Cardiolipin + Glycerol (R07390, EC 2.7.8.-). Catalysed by cardiolipin synthase A/B: cls (J7445_02430).

The pathway described above: Glycerophospholipid metabolism - Neisseria sicca
KEGG pathway nsc00564
Class: Metabolism > Lipid metabolism

[Modules complete in this genome]
Phosphatidylethanolamine (PE) biosynthesis, PA => PS => PE (M00093)
